RNA polymerase in Sulfurimonas autotrophica DSM 16294

Genome GCF_000147355.1 (Campylobacterota); 7 of 16 orthologous groups present.

- RpoA, DNA-directed RNA polymerase, alpha subunit/40 kD subunit (COG0202): SAUT_RS01455 (WP_013326097.1, 333 aa)
- RpoB, DNA-directed RNA polymerase, beta subunit/140 kD subunit (COG0085): SAUT_RS01610 (WP_013326123.1, 1381 aa)
- RpoC, DNA-directed RNA polymerase, beta' subunit/160 kD subunit (COG0086): SAUT_RS01615 (WP_013326124.1, 1506 aa)
- RpoD, DNA-directed RNA polymerase, sigma subunit (sigma70/sigma32) (COG0568): SAUT_RS06185 (WP_013327018.1, 615 aa)
- RpoN, DNA-directed RNA polymerase specialized sigma subunit, sigma54 homolog (COG1508): SAUT_RS05525 (WP_013326889.1, 423 aa)
- RpoZ, DNA-directed RNA polymerase, subunit K/omega (COG1758): SAUT_RS03755 (WP_013326542.1, 73 aa)
- FliA, DNA-directed RNA polymerase specialized sigma subunit (COG1191): SAUT_RS03635 (WP_013326521.1, 228 aa)
Not found in this genome: RpoE (COG1595), RpoE (COG3343), RpoEps (COG5503), RpoF (COG1460), RPB5 (COG2012), RPB7 (COG1095), RPB9 (COG1594), RPB11 (COG1761), RPC10 (COG1996)
